Organism: Bradyrhizobium cajani. Proteins placed by automatic annotation (unreviewed entries).

Member: phenylacetate--CoA ligase (EC 6.2.1.30). Genes: paaF (GPL20_08155, A0A844T9H3)
  2-phenylacetate + ATP + CoA = phenylacetyl-CoA + AMP + diphosphate [RHEA:20956]

Pathway: phenylacetate degradation (aromatic compound metabolism) in Bradyrhizobium cajani.
